One subsystem of 2686092.3 (emmamglass/ProbioticsAndWomensHealth), a genome-scale metabolic model of Halobacillus ihumii: 17 reactions and 12 genes.
The model file names no subsystems; reactions are grouped by the subsystem or pathway that their identifiers have in BiGG, VMH, KEGG or MetaCyc, so a group may be only a fragment of its pathway.
Identifiers like hhd:HBHAL_3976 are KEGG genes, often of other species, which seem to stand in for this genome's matching genes.

reaction | equation | compartment | EC | gene rule | PMID
Dihydroxy-Acid Dehydratase | 2,3-Dihydroxy-3-methylvalerate -> 3MOP + H2O | cytosol | 4.2.1.9 | hhd:HBHAL_3976 | -
L-Isoleucine:NAD+ oxidoreductase(deaminating) | L-Isoleucine + H2O + NAD <-> 3MOP + NADH + NH3 + H+ | cytosol | 1.4.1.9 | hhd:HBHAL_3459 | -
(S)-2-acetolactate pyruvate-lyase (carboxylating) | 2 Pyruvate + H+ -> CO2 + (2S)-2-hydroxy-2-methyl-3-oxobutanoate | cytosol | 2.2.1.6, 4.1.3.18 | hli:HLI_04620 or hli:HLI_08090 or hmn:HM131_20220 or hli:HLI_04615 | -
(R)-2,3-Dihydroxy-3-methylbutanoate:NADP+ oxidoreductase (isomerizing) | NADPH + H+ + (2S)-2-hydroxy-2-methyl-3-oxobutanoate <-> NADP + (2R)-2,3-dihydroxy-3-methylbutanoate | cytosol | 1.1.1.86 | hli:HLI_04610 | -
(R)-2,3-Dihydroxy-3-methylbutanoate hydro-lyase | (2R)-2,3-dihydroxy-3-methylbutanoate -> 3-Methyl-2-oxobutanoate + H2O | cytosol | 4.2.1.9 | hhd:HBHAL_3976 | -
2-Isopropylmalate Synthase | H2O + Acetyl-CoA + 3-Methyl-2-oxobutanoate -> 2-Isopropylmalate + CoA + H+ | cytosol | 2.3.3.13, 4.1.3.12 | hmn:HM131_14465 or cdy:F3K33_10860 | -
Isopropylmalate Isomerase | 2-Isopropylmalate <-> H2O + 2-Isopropylmaleate | cytosol | 4.2.1.33 | hli:HLI_04590 or hmn:HM131_14455 | -
Isopropylmalate Isomerase | 3-Isopropylmalate <-> 2-Isopropylmaleate + H2O | cytosol | 4.2.1.33 | hli:HLI_04590 or hmn:HM131_14455 | -
(S)-2-Acetolactate methylmutase | (2S)-2-hydroxy-2-methyl-3-oxobutanoate <-> 2-Oxo-3-hydroxyisovalerate | cytosol | 1.1.1.86, 5.4.99.3 | hli:HLI_04610 | -
(R)-2,3-Dihydroxy-3-methylbutanoate:NADP+ oxidoreductase | NADP + 2,3-Dihydroxy-isovalerate <-> NADPH + H+ + 2-Oxo-3-hydroxyisovalerate | cytosol | 1.1.1.86 | hli:HLI_04610 | -
(R)-2-Methylmalate Hydro-Lyase | D-Citramalate <-> H2O + Citraconate | cytosol | 4.2.1.35 | hli:HLI_04590 or hmn:HM131_14455 | -
2-methylmaleate hydratase | Citraconate + H2O <-> D-erythro-3-Methylmalate | cytosol | - | hli:HLI_04590 or hmn:HM131_14455 | -
(2R,3S)-3-methylmalate:NAD+ oxidoreductase | NAD + D-erythro-3-Methylmalate -> NADH + CO2 + 2-Oxobutyrate | cytosol | 1.1.1.85 | hhd:HBHAL_2574 | -
Acetolactate Synthase | Pyruvate + H+ + 2-Oxobutyrate <-> CO2 + 2-Aceto-2-hydroxybutanoate | cytosol | 2.2.1.6 | hli:HLI_04620 or hli:HLI_08090 or hmn:HM131_20220 or hli:HLI_04615 | -
(S)-2-Aceto-2-hydroxybutanoate:NADP+ oxidoreductase (isomerizing) | 2-Aceto-2-hydroxybutanoate <-> (R)-3-Hydroxy-3-methyl-2-oxopentanoate | cytosol | 1.1.1.86, 5.4.99.3 | hli:HLI_04610 | -
(R)-2,3-Dihydroxy-3-methylpentanoate:NADP+ oxidoreductase | NADP + 2,3-Dihydroxy-3-methylvalerate <-> NADPH + H+ + (R)-3-Hydroxy-3-methyl-2-oxopentanoate | cytosol | 1.1.1.86 | hli:HLI_04610 | -
(2R,3S)-3-isopropylmalate:NAD+ oxidoreductase | NAD + 3-Isopropylmalate <-> 2-isopropyl-3-oxosuccinate + NADH + H+ | cytosol | 1.1.1.85 | hhd:HBHAL_2574 | -

Genes: hhd:HBHAL_3976, hmn:HM131_14465, cdy:F3K33_10860, hli:HLI_04620, hli:HLI_08090, hmn:HM131_20220, hli:HLI_04615, hli:HLI_04590, hmn:HM131_14455, hhd:HBHAL_3459, hli:HLI_04610, hhd:HBHAL_2574

Subsystem: Valine, leucine and isoleucine biosynthesis